A KEGG organism pathway
Organism: Prevotella heparinolytica (Prokaryotes > Bacteria > Bacteroidota > Bacteroides)
Derived from the reference map by orthology, which does not show that the pathway is active here.

Reaction sequence 1:
Step 1: Starch => D-Glucose 1-phosphate. Starch + Orthophosphate <=> Amylose + D-Glucose 1-phosphate (R02111, EC 2.4.1.1). Catalysed by glycogen phosphorylase: C3V43_02565; 4-alpha-glucanotransferase: C3V43_00135; pullulanase: pulA (C3V43_01720).
Step 2: D-Glucose 1-phosphate <=> D-Glucose 6-phosphate (R08639, EC 5.4.2.2). Catalysed by phosphoglucomutase: C3V43_13285.

Further reactions:
* ADP-glucose => Amylose. ADP-glucose + Amylose <=> ADP + Amylose (R02421, EC 2.4.1.21). Catalysed by starch synthase: C3V43_05270.
* Amylose <=> Starch (R02110, EC 2.4.1.18). Catalysed by 1,4-alpha-glucan branching enzyme: C3V43_03005.
* D-Glucose 1-phosphate => CDP-glucose. CTP + D-Glucose 1-phosphate <=> Diphosphate + CDP-glucose (R00956, EC 2.7.7.33). Catalysed by glucose-1-phosphate cytidylyltransferase: rfbF (C3V43_13590).
* D-Glucose => D-Glucose 6-phosphate. ATP + D-Glucose <=> ADP + D-Glucose 6-phosphate (R00299, EC 2.7.1.2). Catalysed by glucokinase: C3V43_05935, C3V43_06095, C3V43_00375.
* D-Glucose 6-phosphate <=> D-Fructose 6-phosphate (R00771, EC 5.3.1.9). Catalysed by glucose-6-phosphate isomerase: C3V43_00090.
* Cellobiose => D-Glucose. Cellobiose + H2O <=> 2 D-Glucose (R00306, EC 3.2.1.21). Catalysed by beta-glucosidase: C3V43_08985, C3V43_10240, C3V43_10245, C3V43_02360, C3V43_10840, C3V43_06900.
* Cellobiose => D-Glucose 1-phosphate + D-Glucose. Cellobiose + Orthophosphate <=> D-Glucose 1-phosphate + D-Glucose (R00952, EC 2.4.1.20). Catalysed by cellobiose phosphorylase: C3V43_14515.
* Cellulose => Cellodextrin. Cellulose + H2O <=> Cellulose + Cellodextrin (R11307, EC 3.2.1.4). Catalysed by endoglucanase: C3V43_06930, C3V43_11895, C3V43_09680.
* Cellodextrin => Cellobiose + D-Glucose. Cellodextrin + (n-2) H2O <=> (n-2) D-Glucose + Cellobiose (R02887, EC 3.2.1.21). Catalysed by beta-glucosidase: C3V43_08985, C3V43_10240, C3V43_10245, C3V43_02360, C3V43_10840, C3V43_06900.
* Cellodextrin <=> Cellobiose (R11308, EC 3.2.1.4). Catalysed by endoglucanase: C3V43_06930, C3V43_11895, C3V43_09680.
* Starch => D-Glucose. Starch + H2O <=> D-Glucose + Starch (R01790, EC 3.2.1.3). Catalysed by glucan 1,4-alpha-glucosidase: C3V43_01375.
* Starch <=> Dextrin + Maltose (R02112, EC 3.2.1.1). Catalysed by alpha-amylase: C3V43_01580; alpha-amylase: C3V43_05260.
* Maltose => D-Glucose + beta-D-Glucose 1-phosphate. Maltose + Orthophosphate <=> D-Glucose + beta-D-Glucose 1-phosphate (R01555, EC 2.4.1.8). Catalysed by maltose phosphorylase: C3V43_01210.
* Maltose => D-Glucose + Amylose. Amylose + n D-Glucose <=> n Maltose (R05196, EC 2.4.1.25). Catalysed by 4-alpha-glucanotransferase: C3V43_00135.
* Dextrin => D-Glucose. Dextrin + H2O <=> D-Glucose + Dextrin (R01791, EC 3.2.1.3). Catalysed by glucan 1,4-alpha-glucosidase: C3V43_01375.
* Maltodextrin => Maltose. Maltodextrin + H2O <=> Maltose (R11262, EC 3.2.1.1). Catalysed by alpha-amylase: C3V43_01580; alpha-amylase: C3V43_05260.
* Sucrose => D-Glucose + D-Fructose. Sucrose + H2O <=> D-Fructose + D-Glucose (R00801, EC 3.2.1.26). Catalysed by beta-fructofuranosidase: C3V43_12045.
* D-Fructose => D-Fructose 6-phosphate. ATP + D-Fructose <=> ADP + D-Fructose 6-phosphate (R00760, EC 2.7.1.4). Catalysed by fructokinase: C3V43_12060, C3V43_08415.
* Sucrose 6-phosphate => D-Fructose + D-Glucose 6-phosphate. Sucrose 6-phosphate + H2O <=> D-Fructose + D-Glucose 6-phosphate (R03921, EC 3.2.1.26). Catalysed by beta-fructofuranosidase: C3V43_12045.
* beta-D-Glucoside => D-Glucose. beta-D-Glucoside + H2O <=> D-Glucose + ROH (R03527, EC 3.2.1.21). Catalysed by beta-glucosidase: C3V43_08985, C3V43_10240, C3V43_10245, C3V43_02360, C3V43_10840, C3V43_06900.

This pathway is Starch and sucrose metabolism - Prevotella heparinolytica.
KEGG pathway bhf00500
Class: Metabolism > Carbohydrate metabolism

Modules complete in this genome:
* Glycogen degradation, glycogen => glucose-6P (M00855)
